Siroheme biosynthesis in Haloferax marinum

Class: Porphyrin-containing compound metabolism. Proteins placed by automatic annotation (unreviewed entries).

Sub-pathway: sirohydrochlorin from precorrin-2
Step 1 of 1: precorrin-2 dehydrogenase (EC 1.3.1.76). Genes: GJR99_12695 (A0A6A8G964)
  precorrin-2 + NAD(+) = sirohydrochlorin + NADH + 2 H(+) [RHEA:15613]
